CTP biosynthesis via de novo pathway in Flavobacterium haoranii

Class: Pyrimidine metabolism. Proteins placed by automatic annotation (unreviewed entries).

Sub-pathway: UDP from UMP (UMPK route)
Step 1 of 1: UMP kinase (EC 2.7.4.22). Genes: pyrH (SAMN05444337_1181, A0A1M6FBL8)
  UMP + ATP = UDP + ADP [RHEA:24400]

Sub-pathway: CTP from UDP
Step 2 of 2: CTP synthase (glutamine hydrolyzing) (EC 6.3.4.2). Genes: pyrG (SAMN05444337_2451, A0A1M6LCM3)
  UTP + L-glutamine + ATP + H2O = CTP + L-glutamate + ADP + phosphate + 2 H(+) [RHEA:26426]
  UTP + NH4(+) + ATP = CTP + ADP + phosphate + 2 H(+) [RHEA:16597]
  L-glutamine + H2O = L-glutamate + NH4(+) [RHEA:15889]
